Alanine, aspartate and glutamate metabolism in unclassified Dialister (metagenomic species pangenome msp_0834)
Subsystem of Gut microbiome atlas model msp_0834, a genome-scale metabolic model of unclassified Dialister (metagenomic species pangenome msp_0834). It holds 16 reactions.
The model file names no subsystems; reactions are grouped by the subsystem or pathway that their identifiers have in BiGG, VMH, KEGG or MetaCyc, so a group may be only a fragment of its pathway.

1. 2-Oxoglutaramate amidohydrolase (rxn00200), EC 3.5.1.3
   H2O + 2-Oxoglutaramate → NH3 + 2-Oxoglutarate  (cytosol)

2. L-Glutamate:NADP+ oxidoreductase (transaminating) (rxn00085), EC 1.4.1.13
   NADPH + 2-Oxoglutarate + L-Glutamine + H+ → NADP + 2 L-Glutamate  (cytosol)

3. L-Glutamate:ammonia ligase (ADP-forming) (rxn00187), EC 6.3.1.2
   ATP + NH3 + L-Glutamate → ADP + Phosphate + L-Glutamine + H+  (cytosol)

4. L-Glutamine amidohydrolase (rxn00189), EC 3.5.1.2, 3.5.1.38, 6.3.5.5
   H2O + L-Glutamine → NH3 + L-Glutamate  (cytosol)

5. L-Glutamate 1-carboxy-lyase (rxn00194), EC 4.1.1.15, 4.1.1.19
   L-Glutamate + H+ → CO2 + GABA  (cytosol)

6. 4-Aminobutanoate:2-oxoglutarate aminotransferase (rxn01204), EC 2.6.1.19
   2-Oxoglutarate + GABA ⇌ L-Glutamate + 4-Oxobutanoate  (cytosol)

7. L-Aspartate:2-oxoglutarate aminotransferase (rxn00260), EC 2.6.1.1
   2-Oxoglutarate + L-Aspartate ⇌ L-Glutamate + Oxaloacetate  (cytosol)

8. L-aspartate:L-glutamine amido-ligase (AMP-forming) (rxn00416), EC 6.3.5.4
   H2O + ATP + L-Aspartate + L-Glutamine → PPi + AMP + L-Glutamate + L-Asparagine  (cytosol)

9. L-Asparagine amidohydrolase (rxn00342), EC 3.5.1.1, 3.5.1.38
   H2O + L-Asparagine → NH3 + L-Aspartate  (cytosol)

10. L-Aspartate ammonia-lyase (rxn00347), EC 3.5.1.38, 4.3.1.1
   L-Aspartate → NH3 + Fumarate  (cytosol)

11. L-Citrulline:L-aspartate ligase (AMP-forming) (rxn01434), EC 6.3.4.5
   ATP + L-Aspartate + Citrulline ⇌ PPi + AMP + L-Argininosuccinate  (cytosol)

12. N-(L-Argininosuccinate) arginie-lyase (rxn00802), EC 4.3.2.1
   L-Argininosuccinate → L-Arginine + Fumarate  (cytosol)

13. L-Glutamine:D-fructose-6-phosphate aminotransferase (hexose (rxn00555), EC 2.6.1.16
   L-Glutamine + D-fructose-6-phosphate → L-Glutamate + D-Glucosamine phosphate  (cytosol)

14. L-Glutamate:NAD+ oxidoreductase (deaminating) (rxn00182), EC 1.4.1.2, 1.4.1.3, 1.4.1.4
   NADH + NH3 + 2-Oxoglutarate + H+ → H2O + NAD + L-Glutamate  (cytosol)

15. L-Glutamate:NADP+ oxidoreductase (deaminating) (rxn00184), EC 1.4.1.3, 1.4.1.4
   NADPH + NH3 + 2-Oxoglutarate + H+ → H2O + NADP + L-Glutamate  (cytosol)

16. 2-Oxosuccinamate amidohydrolase (rxn00254), EC 3.5.1.3
   H2O + 2-Oxosuccinamate → NH3 + Oxaloacetate  (cytosol)